# Cellular respiration > tricarboxylic acid cycle > isocitrate dehydrogenase heterodimer > regulatory component

Organism: Oryza sativa ssp. japonica
Source: MapMan bin assignment (PLAZA 5.0)

Genes assigned to this bin (2):
- LOC4329858 (isocitrate dehydrogenase [NAD] regulatory subunit 1, mitochondrial)
- LOC4336169 (isocitrate dehydrogenase [NAD] regulatory subunit 1, mitochondrial)

Identifier: 2.3.3.2
Parent bin: Cellular respiration > tricarboxylic acid cycle > isocitrate dehydrogenase heterodimer
